# KCNIP3
Organism: Homo sapiens
Evidence: text mining, prediction, high-throughput screens or automatic expansion of pathway diagrams; not curated as such by hand
Identifier: Q9Y2W7
Protein name: Calsenilin

Text-mined or predicted regulation:
Transcription factors without a cited paper, each regulates transcription of KCNIP3: CEBPA, CTCF, E2F1, EGR1, ESR1, GATA3, HNF4A, MITF, STAT1, TFAP2C [PAZAR, DoRothEA confidence D]; CTCFL [HOCOMOCO, ReMap, DoRothEA confidence C]; HOXB7, HSF1, MNT, NR2F1, PRDM14, VDR [ReMap, DoRothEA confidence D]